Organism: Medicago truncatula
Source: MapMan bin assignment (PLAZA 5.0)

Genes assigned to this bin (25):
Medtr4g117990, Medtr1g037650, Medtr4g079960, Medtr1g081180, Medtr5g026540, Medtr1g492790, Medtr1g098870, Medtr4g015680, Medtr2g026725, Medtr7g068770, Medtr1g061600, Medtr6g035370, Medtr6g486270, Medtr2g016140, Medtr1g098900, Medtr7g081190, Medtr3g085960, Medtr2g102227, Medtr8g022290, Medtr3g014280, Medtr1g060990, Medtr7g114860, Medtr5g017500, Medtr2g092960, Medtr3g105010

MapMan bin: RNA biosynthesis > transcriptional regulation > transcription factor (Trihelix)
Identifier: 15.5.20
Parent bin: RNA biosynthesis > transcriptional regulation
